# RNA processing > pre-mRNA splicing > spliceosome assembly and disassembly > assembly factor (GEMIN2)

Organism: Tarenaya hassleriana
Source: MapMan bin assignment (PLAZA 5.0)

Genes assigned to this bin (1):
- THA.LOC104821356

Identifier: 16.2.7.2
Parent bin: RNA processing > pre-mRNA splicing > spliceosome assembly and disassembly
